L-isoleucine biosynthesis in Lentzea tibetensis

Class: Amino-acid biosynthesis. Proteins placed by automatic annotation (unreviewed entries).

Sub-pathway: 2-oxobutanoate from L-threonine
Step 1 of 1: threonine ammonia-lyase (EC 4.3.1.19). Genes: ilvA (FKR81_18325, A0A563EV42)
  L-threonine = 2-oxobutanoate + NH4(+) [RHEA:22108]

Sub-pathway: 2-oxobutanoate from pyruvate
Step 1 of 3: (R)-citramalate synthase (EC 2.3.3.21). Genes: FKR81_39310 (A0A563EH21)
  pyruvate + acetyl-CoA + H2O = (3R)-citramalate + CoA + H(+) [RHEA:19045]

Sub-pathway: L-isoleucine from 2-oxobutanoate
Step 1 of 4: acetolactate synthase (EC 2.2.1.6). Genes: ilvN (FKR81_42525, A0A563EEF0), FKR81_42530 (A0A563EEI1)
  2 pyruvate + H(+) = (2S)-2-acetolactate + CO2 [RHEA:25249]
Step 2 of 4: ketol-acid reductoisomerase (NADP(+)) (EC 1.1.1.86); ketol-acid reductoisomerase [NAD(P)(+)] (EC 1.1.1.383). Genes: ilvC (FKR81_42520, A0A563EEG7)
  (2R)-2,3-dihydroxy-3-methylbutanoate + NADP(+) = (2S)-2-acetolactate + NADPH + H(+) [RHEA:22068]
  (2R,3R)-2,3-dihydroxy-3-methylpentanoate + NADP(+) = (S)-2-ethyl-2-hydroxy-3-oxobutanoate + NADPH + H(+) [RHEA:13493]
Step 3 of 4: dihydroxy-acid dehydratase (EC 4.2.1.9). Genes: ilvD (FKR81_42545, A0A563EEJ9), ilvD (FKR81_30555, A0A563ELH9)
  (2R,3R)-2,3-dihydroxy-3-methylpentanoate = (S)-3-methyl-2-oxopentanoate + H2O [RHEA:27694]
  (2R)-2,3-dihydroxy-3-methylbutanoate = 3-methyl-2-oxobutanoate + H2O [RHEA:24809]
Step 4 of 4: branched-chain-amino-acid transaminase (EC 2.6.1.42). Genes: FKR81_26730 (A0A563EQ62)
  L-leucine + 2-oxoglutarate = 4-methyl-2-oxopentanoate + L-glutamate [RHEA:18321]
  L-valine + 2-oxoglutarate = 3-methyl-2-oxobutanoate + L-glutamate [RHEA:24813]
  L-isoleucine + 2-oxoglutarate = (S)-3-methyl-2-oxopentanoate + L-glutamate [RHEA:24801]
